Organism: Rattus norvegicus (translated from human by orthology)

Regulation collected from pathway and interaction resources:
A0A0G2JSI8 regulates transcription of [this gene product] [HTRIdb; PMID 20610535]

Target: Atp5mgl3
Identifier: A0A8I6AAI9